Butanoate metabolism - Thermothielavioides terrestris
KEGG pathway ttt00650
Organism: Thermothielavioides terrestris (Eukaryotes > Fungi > Ascomycetes > Sordariomycetes)
Projected from a reference pathway through KEGG orthologs, so not all of it need apply to this organism.
Class: Metabolism > Carbohydrate metabolism

[GABA (gamma-Aminobutyrate) shunt (module M00027, complete in this genome)]
1. L-Glutamate => 4-Aminobutanoate. L-Glutamate <=> 4-Aminobutanoate + CO2 (R00261, EC 4.1.1.15). Catalysed by glutamate decarboxylase: THITE_2117395, THITE_2124608.
2. 4-Aminobutanoate <=> Succinate semialdehyde. 4-Aminobutanoate + 2-Oxoglutarate <=> Succinate semialdehyde + L-Glutamate (R01648, EC 2.6.1.19). Catalysed by 4-aminobutyrate aminotransferase / (S)-3-amino-2-methylpropionate transaminase: THITE_2118631.
3. Succinate semialdehyde => Succinate. Succinate semialdehyde + NAD+ + H2O <=> Succinate + NADH + H+ (R00713, EC 1.2.1.16). Catalysed by succinate-semialdehyde dehydrogenase / glutarate-semialdehyde dehydrogenase: THITE_2120827. Alternatively: Succinate semialdehyde + NADP+ + H2O <=> Succinate + NADPH + H+ (R00714, EC 1.2.1.16, 1.2.1.79). Catalysed by succinate-semialdehyde dehydrogenase / glutarate-semialdehyde dehydrogenase: THITE_2120827.

[Ketone body biosynthesis, acetyl-CoA => acetoacetate/3-hydroxybutyrate/acetone (module M00088, partly present)]
1. Acetyl-CoA <=> Acetoacetyl-CoA. 2 Acetyl-CoA <=> CoA + Acetoacetyl-CoA (R00238, EC 2.3.1.9). Catalysed by acetyl-CoA C-acetyltransferase: THITE_2115011, THITE_2156279.
2. Acetoacetyl-CoA + Acetyl-CoA => (S)-3-Hydroxy-3-methylglutaryl-CoA. (S)-3-Hydroxy-3-methylglutaryl-CoA + CoA <=> Acetyl-CoA + H2O + Acetoacetyl-CoA (R01978, EC 2.3.3.10). Catalysed by hydroxymethylglutaryl-CoA synthase: THITE_127590.
3. (S)-3-Hydroxy-3-methylglutaryl-CoA => Acetoacetate + Acetyl-CoA. (S)-3-Hydroxy-3-methylglutaryl-CoA <=> Acetyl-CoA + Acetoacetate (R01360, EC 4.1.3.4). Catalysed by hydroxymethylglutaryl-CoA lyase: THITE_2124632.
4. Acetoacetate <=> (R)-3-Hydroxybutanoate. Reaction R01361. No gene is listed for this step.
5. From the product of step 3: Acetoacetate => Acetone. Reaction R01366. No gene is listed for this step.

[Further reactions]
Acetoacetate <=> Acetoacetyl-CoA. Succinyl-CoA + Acetoacetate <=> Succinate + Acetoacetyl-CoA (R00410, EC 2.8.3.5). Catalysed by 3-oxoacid CoA-transferase: THITE_2117453, THITE_2117485.
Acetoacetate => Acetoacetyl-CoA. ATP + Acetoacetate + CoA <=> AMP + Diphosphate + Acetoacetyl-CoA (R01357, EC 6.2.1.16). Catalysed by acetoacetyl-CoA synthetase: THITE_2107278, THITE_43789.
Pyruvate => (S)-2-Acetolactate. (S)-2-Acetolactate + CO2 <=> 2 Pyruvate (R00226, EC 2.2.1.6). Catalysed by acetolactate synthase I/II/III large subunit: THITE_2116061; acetolactate synthase I/III small subunit: THITE_2171659.
Crotonoyl-CoA <=> (S)-3-Hydroxybutanoyl-CoA. (S)-3-Hydroxybutanoyl-CoA <=> Crotonoyl-CoA + H2O (R03026, EC 4.2.1.17). Catalysed by enoyl-CoA hydratase: THITE_2119946.
(S)-3-Hydroxybutanoyl-CoA <=> Acetoacetyl-CoA. (S)-3-Hydroxybutanoyl-CoA + NADP+ <=> Acetoacetyl-CoA + NADPH + H+ (R01976, EC 1.1.1.157). Catalysed by 3-hydroxybutyryl-CoA dehydrogenase: THITE_2107325.
2-Oxoglutarate => 2-Hydroxyglutarate. 2-Hydroxyglutarate + FAD <=> 2-Oxoglutarate + FADH2 (R03534, EC 1.1.99.2). Catalysed by 2-hydroxyglutarate dehydrogenase: THITE_132641.

[Modules complete in this genome]
GABA (gamma-Aminobutyrate) shunt (M00027)
